Organism: Salidesulfovibrio onnuriiensis IOR2, genome GCF_008001235.1 (Thermodesulfobacteriota); 5 of 8 orthologous groups of one pathway present.

- Pgl, 6-phosphogluconolactonase (COG0363; EC 3.1.1.31): FGL65_RS00470 (WP_147818808.1, 265 aa), FGL65_RS00795 (WP_147818934.1, 235 aa)
  6-phospho-D-glucono-1,5-lactone + H2O = 6-phospho-D-gluconate + H(+)
- Rpe, Ribulose-5-phosphate 3-epimerase (COG0036; EC 5.1.3.1): FGL65_RS14535 (WP_147821995.1, 218 aa)
  D-ribulose 5-phosphate = D-xylulose 5-phosphate
- RpiB, Ribose 5-phosphate isomerase B (COG0698; EC 5.3.1.6): FGL65_RS01820 (WP_147819321.1, 146 aa)
  aldehydo-D-ribose 5-phosphate = D-ribulose 5-phosphate
- TktA, Transketolase (COG0021; EC 2.2.1.1): FGL65_RS01815 (WP_147819319.1, 658 aa)
  D-sedoheptulose 7-phosphate + D-glyceraldehyde 3-phosphate = aldehydo-D-ribose 5-phosphate + D-xylulose 5-phosphate
- TalB, Transaldolase (COG0176; EC 2.2.1.2): FGL65_RS13525 (WP_147821762.1, 213 aa)
  D-sedoheptulose 7-phosphate + D-glyceraldehyde 3-phosphate = D-erythrose 4-phosphate + beta-D-fructose 6-phosphate
Not found in this genome: Zwf (COG0364), Gnd (COG0362), RpiA (COG0120)

Pathway or system: Pentose phosphate pathway.
